Pathway: Efferocytosis - Vigna radiata (mung bean)
KEGG pathway vra04148
Organism: Vigna radiata (mung bean) (Eukaryotes > Plants > Eudicots > Pea family)
Derived from the reference map by orthology, which does not show that the pathway is active here.
Class: Cellular Processes > Transport and catabolism

## Interactions and regulation (reference wiring, genes placed by orthology)
* Key: -> activation, -| inhibition, => induced expression, =| repressed expression, --- binding, -+- dissociation, ..> indirect effect, -/- lost interaction, ... state change.
* 106759173 [DRS2] group (106759173 [DRS2], 106760704 [DRS2], 106768282 [DRS2], 106769189 [DRS2], 106774373 [DRS2]) --- 106753845 [TMEM30] group (106753845 [TMEM30], 106761697 [TMEM30], 106762539 [TMEM30], 106762662 [TMEM30], 106773440 [TMEM30])
* 106759173 [DRS2] group ... Phosphatidylserine
* 106763728 [MAP2K1] phosphorylates 106756467 [ERK]
* 106756467 [ERK] => 106761867 [ATP2A] (indirect effect)
* 106761450 [RAB5A] group (106761450 [RAB5A], 106767791 [RAB5A], 106772477 [RAB5A], 106776073 [RAB5A]) --- 106774143 [VPS3] group (106774143 [VPS3], 106780350 [VPS8], 106774170 [VPS11], 106765031 [VPS16], 106772485 [VPS18], 106760782 [VPS33A])
* S-Adenosyl-L-methionine -> 106775873 [DNMT3]/106775919 [DNMT3]
* 106775873 [DNMT3]/106775919 [DNMT3] -| 106765255 [DUSP2S] (indirect effect)
* 106765255 [DUSP2S] -| 106756467 [ERK]
* 106753674 [PQLC2]/106768992 [PQLC2]/106777345 [PQLC2] ... L-Arginine
* 106774170 [VPS11] group (106774170 [VPS11], 106765031 [VPS16], 106772485 [VPS18], 106760782 [VPS33A], 106777799 [VPS39], 106756242 [VPS41]) --- 106756493 [RAB7A] group (106756493 [RAB7A], 106772381 [RAB7A], 106772393 [RAB7A], 106773522 [RAB7A])

## Genes
* 106766761: sphingosine kinase 1 isoform X1 [K04718; EC 2.7.1.91]
* 106775123: sphingosine kinase 1 [K04718; EC 2.7.1.91]
* 106756467: mitogen-activated protein kinase homolog NTF6 [K04371; EC 2.7.11.24]
* 106763728: mitogen-activated protein kinase kinase 6 [K04368; EC 2.7.12.2]
* 106775873: uncharacterized protein LOC106775873 [K17398; EC 2.1.1.37]
* 106775919: uncharacterized protein LOC106775919 [K17398; EC 2.1.1.37]
* 106761867: calcium-transporting ATPase 3, endoplasmic reticulum-type [K05853; EC 7.2.2.10]
* 106765255: protein-tyrosine-phosphatase IBR5 [K04459; EC 3.1.3.16, 3.1.3.48]
* 106759173: phospholipid-transporting ATPase 1 [K14802; EC 7.6.2.1]
* 106760704: phospholipid-transporting ATPase 1 [K14802; EC 7.6.2.1]
* 106768282: phospholipid-transporting ATPase 3 [K14802; EC 7.6.2.1]
* 106769189: phospholipid-transporting ATPase 1 [K14802; EC 7.6.2.1]
* 106774373: phospholipid-transporting ATPase 1 [K14802; EC 7.6.2.1]
* 106753845: ALA-interacting subunit 3 [K26935]
* 106761697: putative ALA-interacting subunit 4 isoform X1 [K26935]
* 106762539: ALA-interacting subunit 3 [K26935]
* 106762662: putative ALA-interacting subunit 2 isoform X1 [K26935]
* 106773440: ALA-interacting subunit 3 [K26935]
* 106754214: rac-like GTP-binding protein RAC2 [K04392]
* 106756068: rac-like GTP-binding protein RAC1 [K04392]
* 106760762: rac-like GTP-binding protein RAC1 [K04392]
* 106760785: rac-like GTP-binding protein ARAC8 [K04392]
* 106762184: rac-like GTP-binding protein RAC1 [K04392]
* 106766750: rac-like GTP-binding protein RHO1 [K04392]
* 106766755: rac-like GTP-binding protein RAC13 [K04392]
* 106766827: rac-like GTP-binding protein RAC1 isoform X1 [K04392]
* 106771278: rac-like GTP-binding protein ARAC7 isoform X1 [K04392]
* 106777517: rac-like GTP-binding protein RHO1 [K04392]
* 106780615: rac-like GTP-binding protein RAC2 [K04392]
* 106756570: calreticulin-3 [K08057]
* 106772667: calreticulin [K08057]
* 106779579: calreticulin-3 isoform X1 [K08057]
* 106761450: ras-related protein RABF2b [K07887]
* 106767791: ras-related protein RHN1 isoform X1 [K07887]
* 106772477: ras-related protein RABF1 isoform X1 [K07887]
* 106776073: ras-related protein RHN1 isoform X1 [K07887]
* 106774143: transforming growth factor-beta receptor-associated protein 1 [K20177]
* 106780350: vacuolar protein sorting-associated protein 8 homolog [K20178]
* 106774170: vacuolar protein-sorting-associated protein 11 homolog isoform X1 [K20179]
* 106765031: protein VACUOLELESS1 isoform X2 [K20180]
* 106772485: vacuolar protein sorting-associated protein 18 homolog [K20181]
* 106760782: vacuolar protein-sorting-associated protein 33 homolog [K20182]
* 106777799: vam6/Vps39-like protein [K20183]
* 106756242: vacuolar protein sorting-associated protein 41 homolog [K20184]
* 106756493: ras-related protein Rab7 [K07897; EC 3.6.5.2]
* 106772381: ras-related protein Rab7 [K07897; EC 3.6.5.2]
* 106772393: ras-related protein Rab7 isoform X1 [K07897; EC 3.6.5.2]
* 106773522: ras-related protein Rab7 [K07897; EC 3.6.5.2]
* 106753674: seven transmembrane protein 1 [K23678]
* 106768992: uncharacterized protein LOC106768992 isoform X1 [K23678]
* 106777345: uncharacterized protein LOC106777345 isoform X2 [K23678]
* 106774034: arginase 1, mitochondrial [K01476; EC 3.5.3.1]
* 106761805: ornithine decarboxylase-like [K01581; EC 4.1.1.17]
* 106753663: cytochrome b-c1 complex subunit Rieske-4, mitochondrial [K00411; EC 7.1.1.8]
* 106761832: triacylglycerol lipase 1-like [K01052; EC 3.1.1.13]
* 106764380: triacylglycerol lipase 1 [K01052; EC 3.1.1.13]
* 106772208: triacylglycerol lipase 1 [K01052; EC 3.1.1.13]
* 106779976: triacylglycerol lipase 1-like [K01052; EC 3.1.1.13]
